# Cytoskeleton organisation > microfilament network

Organism: Acer truncatum
Source: MapMan bin assignment (PLAZA 5.0)

Cytoskeleton organisation > microfilament network > actin filament protein (8):
- Atru.chr12.455
- Atru.chr12.477
- Atru.chr3.3893
- Atru.chr4.650
- Atru.chr6.945
- Atru.chr8.1114
- Atru.chr8.1968
- Atru.chr9.1815

Cytoskeleton organisation > microfilament network > actin polymerisation (57):
- Atru.chr3.1157
- Atru.chr3.3833
- Atru.chr2.1138
- Atru.chr11.1933
- Atru.chr6.3564
- Atru.chr9.2221
- Atru.chr2.3168
- Atru.chr10.1665
- Atru.chr10.559
- Atru.chr13.1964
- Atru.chr8.1950
- Atru.chr5.3295
- Atru.chr2.22
- Atru.chr3.180
- Atru.chr3.1858
- Atru.chr13.1926
- Atru.chr6.3123
- Atru.chr7.1366
- Atru.chr6.3500
- Atru.chr7.1484
- Atru.chr11.2189
- Atru.chr5.472
- Atru.chr6.3499
- Atru.chr2.3582
- Atru.chr6.2602
- Atru.chr7.2543
- Atru.chr4.1633
- Atru.chr7.831
- Atru.chr2.31
- Atru.chr3.1173
- Atru.chr4.1934
- Atru.chr5.161
- Atru.chr9.1941
- Atru.chr1.453
- Atru.chr7.1485
- Atru.chr2.3170
- Atru.chr1.1107
- Atru.chr7.105
- Atru.chr6.3324
- Atru.chr12.2240
- Atru.chr5.1670
- Atru.chr6.2106
- Atru.chr6.2156
- Atru.chr9.2388
- Atru.chr6.3320
- Atru.chr4.2064
- Atru.chr7.411
- Atru.chr11.95
- Atru.chr7.2048
- Atru.chr3.4231
- Atru.chr5.603
- Atru.chr9.324
- Atru.chr3.151
- Atru.chr7.1980
- Atru.chr8.37
- Atru.chr12.510
- Atru.chr6.3544

Cytoskeleton organisation > microfilament network > actin organisation (6):
Atru.chr1.1389, Atru.chr3.2841, Atru.chr4.2705, Atru.chr5.3008, Atru.chr7.1490, Atru.chr9.783

Cytoskeleton organisation > microfilament network > myosin microfilament-based motor protein activities (22):
Atru.chr7.1653, Atru.chr1.3815, Atru.chr2.860, Atru.chr8.59, Atru.chr11.1236, Atru.chr4.1852, Atru.chr10.2314, Atru.chr5.1608, Atru.chr9.2367, Atru.chr5.1436, Atru.chr7.2481, Atru.chr11.638, Atru.chr5.1629, Atru.chr10.2352, Atru.chr2.883, Atru.chr2.2907, Atru.chr1.3812, Atru.chr1.1901, Atru.chr7.2013, Atru.chr7.1838, Atru.chr8.60, Atru.chr11.2721

Cytoskeleton organisation > microfilament network > actin-membrane compartment interaction (12):
- Atru.chr5.1276
- Atru.chr3.1242
- Atru.chr5.1495
- Atru.ctg752_3.22
- Atru.ctg752_3.21
- Atru.chr13.1007
- Atru.chr4.2409
- Atru.chr12.190
- Atru.ctg752_3.24
- Atru.chr4.2386
- Atru.ctg752_3.20
- Atru.chr10.2335

Identifier: 20.2
Parent bin: Cytoskeleton organisation
Child terms with annotated genes: Cytoskeleton organisation > microfilament network > actin filament protein (8); Cytoskeleton organisation > microfilament network > actin polymerisation (57); Cytoskeleton organisation > microfilament network > actin organisation (6); Cytoskeleton organisation > microfilament network > myosin microfilament-based motor protein activities (22); Cytoskeleton organisation > microfilament network > actin-membrane compartment interaction (12)
